Pediococcus acidilactici SRCM102732

Carbohydrate-active enzymes of this genome, by CAZy family (locus or protein name [GenBank protein]).
Taxonomy ID: 1254
Lineage: cellular organisms; Bacteria; Bacillati; Bacillota; Bacilli; Lactobacillales; Lactobacillaceae; Pediococcus; group; Pediococcus acidilactici
Glycoside Hydrolases (GH) in 35 proteins; GlycosylTransferases (GT) in 24 proteins; Carbohydrate Esterases (CE) in 2 proteins; Auxiliary Activitys (AA) in 1 proteins; Carbohydrate-Binding Modules (CBM) in 7 proteins

GH1
  C7M42_01116 (BglC) [QHM54377.1]
  C7M42_01027 (BglH) [QHM54314.1]
  C7M42_01482 (Bgla_4) [QHM54741.1]
  C7M42_00359 (Bgla_1) [QHM53657.1]
  C7M42_02007 (BglH) [QHM55243.1]
  C7M42_00681 (Bgla_3) [QHM53970.1]
  C7M42_00519 (Bgla_2) [QHM53815.1]
GH2
  C7M42_01149 (LacL) [QHM54410.1]
  C7M42_01347 (EbgA) [QHM54606.1]
GH3
  C7M42_01113 [QHM54374.1]
GH13
  C7M42_02010 (MalL) (fragment) [QHM55246.1]
  C7M42_01030 (TreA) [QHM54317.1]
GH25
  C7M42_01041 [QHM54328.1]
  C7M42_00002 [QHM53311.1]
GH29
  C7M42_00401 [QHM53698.1]
GH31
  C7M42_00219 [QHM53517.1]
  C7M42_00592 (YicI) [QHM53885.1]
GH43
  C7M42_00622 [QHM53915.1]
GH43+CBM91
  C7M42_00329 (Xynb_1) [QHM53627.1]
  C7M42_01388 (Xynb_2) [QHM54647.1]
GH63
  C7M42_01020 (YgjK) [QHM54307.1]
GH65
  C7M42_02018 (MalP) [QHM55254.1]
GH67
  C7M42_00586 (Agua_1) [QHM53879.1]
GH73
  C7M42_01889 (Lytg_2) [QHM55132.1]
  C7M42_00891 (Lytg_1) [QHM54180.1]
GH78
  C7M42_01140 [QHM54401.1]
  C7M42_01210 [QHM54470.1]
GH113
  C7M42_01570 [QHM54829.1]
GH123
  C7M42_01118 [QHM54379.1]
GH126
  C7M42_00736 [QHM54025.1]
GH170
  C7M42_00638 [QHM53931.1]
  C7M42_00403 [QHM53700.1]
GHnc
  C7M42_00012 (Iap_1) [QHM53321.1]
  C7M42_01575 (LsS) [QHM54834.1]
GT2
  C7M42_00518 (PgaC) [QHM53814.1]
  C7M42_01003 (WbbL) [QHM54290.1]
  C7M42_00174 (YkoT) [QHM53472.1]
  C7M42_00534 (Icaa_1) [QHM53827.1]
  C7M42_00177 (TarF) [QHM53475.1]
  C7M42_00276 (Ppm1) [QHM53574.1]
  C7M42_00180 (CsbB) [QHM53478.1]
  C7M42_01007 [QHM54294.1]
  C7M42_00275 (BcsA) [QHM53573.1]
  C7M42_00739 (Icaa_2) [QHM54028.1]
GT4
  C7M42_01056 (CpoA) [QHM54342.1]
  C7M42_00633 (TagE) [QHM53926.1]
  C7M42_01013 (PimB) [QHM54300.1]
  C7M42_00632 (Gtf1) [QHM53925.1]
  C7M42_01055 [QHM54341.1]
GT8+GT8
  C7M42_00968 (Gspa_2) [QHM54256.1]
  C7M42_00626 (Gspa_1) [QHM53919.1]
GT26
  C7M42_00098 (TarA) [QHM53405.1]
GT28
  C7M42_01696 (MurG) [QHM54954.1]
GT51
  C7M42_01361 (PonA) [QHM54620.1]
  C7M42_01166 (PbpF) [QHM54426.1]
GT119
  C7M42_01665 (FtsW) [QHM54923.1]
  C7M42_01822 (RodA) [QHM55067.1]
GTnc
  C7M42_01006 [QHM54293.1]
CE9
  C7M42_00100 (Naga_1) [QHM53407.1]
  C7M42_00339 (Naga_2) [QHM53637.1]
AA10
  C7M42_00990 (GbpA) [QHM54277.1]
CBM50
  C7M42_00466 [QHM53763.1]
  C7M42_01504 (Sle1) [QHM54763.1]
  C7M42_01862 [QHM55105.1]
CBM50+CBM50
  C7M42_01673 (MepH) [QHM54931.1]
CBM50+GHnc
  C7M42_01863 (IsaA) [QHM55106.1]